Organism: Zea mays
Source: MapMan bin assignment (PLAZA 5.0)

Genes assigned to this bin (1):
- LOC100276862 (uncharacterized LOC100276862)

MapMan bin: Amino acid metabolism > degradation > lysine > D-2-hydroxyglutarate synthase
Identifier: 4.2.4.3
Parent bin: Amino acid metabolism > degradation > lysine
